Organism: Cupriavidus lacunae. Proteins placed by automatic annotation (unreviewed entries).

Sub-pathway: L-glutamate 5-semialdehyde from L-glutamate
Step 1 of 2: glutamate 5-kinase (EC 2.7.2.11). Genes: proB (DN412_17175, A0A370NU90)
  L-glutamate + ATP = L-glutamyl 5-phosphate + ADP [RHEA:14877]
Step 2 of 2: glutamate-5-semialdehyde dehydrogenase (EC 1.2.1.41). Genes: proA (DN412_36535, A0A370NIV9)
  L-glutamate 5-semialdehyde + phosphate + NADP(+) = L-glutamyl 5-phosphate + NADPH + H(+) [RHEA:19541]

Sub-pathway: L-proline from L-glutamate 5-semialdehyde
Step 1 of 1: pyrroline-5-carboxylate reductase (EC 1.5.1.2). Genes: proC (DN412_01890, A0A370P388)
  L-proline + NADP(+) = (S)-1-pyrroline-5-carboxylate + NADPH + 2 H(+) [RHEA:14109]
  L-proline + NAD(+) = (S)-1-pyrroline-5-carboxylate + NADH + 2 H(+) [RHEA:14105]

Pathway: L-proline biosynthesis (amino-acid biosynthesis) in Cupriavidus lacunae.
